Organism: Rattus norvegicus (translated from human by orthology)

Regulation collected from pathway and interaction resources:
1. Binding partners, no direction known: A6J2I8 [HINT, HuRI, IntAct; PMID 33961781, 32296183]; Dnaaf6 [HuRI, IntAct; PMID 32296183]; Mapre1 [HINT, HuRI, IntAct; PMID 33961781, 32296183]; Mapre3 [HINT, HuRI, IntAct; PMID 33961781, 32296183]

Target: Gas2l2
Identifier: D3ZUE1
Protein name: GAS2-like protein 2